UDP-N-acetyl-alpha-D-glucosamine biosynthesis in Mycobacterium sherrisii

Class: Nucleotide-sugar biosynthesis. Proteins placed by automatic annotation (unreviewed entries).

Sub-pathway: UDP-N-acetyl-alpha-D-glucosamine from N-acetyl-alpha-D-glucosamine 1-phosphate
Step 1 of 1: UDP-N-acetylglucosamine diphosphorylase (EC 2.7.7.23); glucosamine-1-phosphate N-acetyltransferase (EC 2.3.1.157). Genes: glmU (BHQ21_11915, A0A1E3SVQ4)
  N-acetyl-alpha-D-glucosamine 1-phosphate + UTP + H(+) = UDP-N-acetyl-alpha-D-glucosamine + diphosphate [RHEA:13509]
  alpha-D-glucosamine 1-phosphate + acetyl-CoA = N-acetyl-alpha-D-glucosamine 1-phosphate + CoA + H(+) [RHEA:13725]
